Organism: Vasconcelosia minhoensis LEGE 07310. Proteins placed by automatic annotation (unreviewed entries).

Sub-pathway: thiamine phosphate from 4-amino-2-methyl-5-diphosphomethylpyrimidine and 4-methyl-5-(2-phosphoethyl)-thiazole
Step 1 of 1: thiamine phosphate synthase (EC 2.5.1.3). Genes: thiE (IQ241_25140, A0A8J7DE41)
  2-[(2R,5Z)-2-carboxy-4-methylthiazol-5(2H)-ylidene]ethyl phosphate + 4-amino-2-methyl-5-(diphosphooxymethyl)pyrimidine + 2 H(+) = thiamine phosphate + CO2 + diphosphate [RHEA:47844]
  2-(2-carboxy-4-methylthiazol-5-yl)ethyl phosphate + 4-amino-2-methyl-5-(diphosphooxymethyl)pyrimidine + 2 H(+) = thiamine phosphate + CO2 + diphosphate [RHEA:47848]
  4-methyl-5-(2-phosphooxyethyl)-thiazole + 4-amino-2-methyl-5-(diphosphooxymethyl)pyrimidine + H(+) = thiamine phosphate + diphosphate [RHEA:22328]

Sub-pathway: thiamine diphosphate from thiamine phosphate
Step 1 of 1: thiamine-phosphate kinase (EC 2.7.4.16). Genes: thiL (IQ241_10900, A0A8J7DLV7)
  thiamine phosphate + ATP = thiamine diphosphate + ADP [RHEA:15913]

Not placed at a step:
Member: glycine oxidase (EC 1.4.3.19). Genes: thiO (IQ241_21415, A0A8J7DN64)
  glycine + O2 + H2O = glyoxylate + H2O2 + NH4(+) [RHEA:11532]
Member: phosphomethylpyrimidine synthase (EC 4.1.99.17). Genes: thiC (IQ241_23290, A0A8J7ASU8)
  5-amino-1-(5-phospho-beta-D-ribosyl)imidazole + S-adenosyl-L-methionine = 4-amino-2-methyl-5-(phosphooxymethyl)pyrimidine + CO + 5'-deoxyadenosine + formate + L-methionine + 3 H(+) [RHEA:24840]
Member: thiazole synthase (EC 2.8.1.10). Genes: thiG (IQ241_03210, A0A8J7DBE7)
  [ThiS sulfur-carrier protein]-C-terminal-Gly-aminoethanethioate + 2-iminoacetate + 1-deoxy-D-xylulose 5-phosphate = [ThiS sulfur-carrier protein]-C-terminal Gly-Gly + 2-[(2R,5Z)-2-carboxy-4-methylthiazol-5(2H)-ylidene]ethyl phosphate + 2 H2O + H(+) [RHEA:26297]
Member: aminopyrimidine aminohydrolase (EC 3.5.99.2). Genes: IQ241_00200 (A0A8J7A9M6)
  4-amino-5-aminomethyl-2-methylpyrimidine + H2O = 4-amino-5-hydroxymethyl-2-methylpyrimidine + NH4(+) [RHEA:31799]
  thiamine + H2O = 5-(2-hydroxyethyl)-4-methylthiazole + 4-amino-5-hydroxymethyl-2-methylpyrimidine + H(+) [RHEA:17509]

Pathway: thiamine diphosphate biosynthesis (cofactor biosynthesis) in Vasconcelosia minhoensis LEGE 07310.
